KBase model GCF_000404165.1, a genome-scale metabolic model of Methanobrevibacter sp. AbM4: subsystems with one or two reactions
The model file names no subsystems; reactions are grouped by the subsystem or pathway that their identifiers have in BiGG, VMH, KEGG or MetaCyc, so a group may be only a fragment of its pathway.

Benzoate degradation
- NADP + (S)-3-Hydroxybutyryl-CoA ⇌ NADPH + H+ + Acetoacetyl-CoA in the cytosol. (S)-3-Hydroxybutanoyl-CoA:NADP+ oxidoreductase (EC 1.1.1.157), encoded by ABM4_RS05760.
- H+ + 4-Carboxymuconolactone → CO2 + 3-oxoadipate-enol-lactone in the cytosol. 4-Carboxymuconolactone carboxy-lyase (EC 4.1.1.44), encoded by ABM4_RS02670 and ABM4_RS07280.

Oxidative Phosphorylation
- FADH2 + Ubiquinone-8 → FAD + H+ + Ubiquinol-8 in the cytosol. succinate dehyrdogenase, encoded by tfrB [ABM4_RS06670] and tfrA [ABM4_RS00075].

(aminomethyl)phosphonate degradation
- H2O + PPi → 2 Phosphate + H+ in the cytosol. diphosphate phosphohydrolase (EC 3.6.1.1), encoded by ABM4_RS05740.

Transport, extracellular
- L-Proline [extracellular space] + Na+ [extracellular space] ⇌ L-Proline [cytosol] + Na+ [cytosol]. Na+/Proline-L symporter, encoded by ABM4_RS06635.
- Ca2+ [extracellular space] + H+ [cytosol] → Ca2+ [cytosol] + H+ [extracellular space]. calcium transport in/out via proton antiporter (EC 2.A.19.-.-), no gene assigned.

Cysteine Metabolism
- H2S2O3 + O-Acetyl-L-serine + trdrd → Acetate + H+ + Sulfite + L-Cysteine + trdox in the cytosol. O3-acetyl-L-serine:thiosulfate 2-amino-2-carboxyethyltransferase (reducing, L-cysteine-forming) (EC 2.5.1.47, 2.5.1.49), encoded by cysK [ABM4_RS05935].

Transport, Vacuolar
- H2O [cytosol] → H2O [extracellular space]. H2Ot5, no gene assigned.

Purine and Pyrimidine Biosynthesis
- S-Dihydroorotate + Menaquinone 8 → Orotate + Menaquinol 8 in the cytosol. dihydroorotic acid (menaquinone-8) (EC 1.3.3.1), encoded by ABM4_RS07750 and ABM4_RS07755.

Peptidoglycan Metabolism
- ATP + NH3 + Undecaprenyl-diphospho-N-acetylmuramoyl-(N-acetylglucosamine)-L-alanyl-D-glutamyl-L-lysyl-D-alanyl-D-alanine → ADP + Phosphate + H+ + Undecaprenyl-diphospho-N-acetylmuramoyl-(N-acetylglucosamine)-L-alanyl-D-glutaminyl-L-lysyl-D-alanyl-D-alanine in the cytosol. Undecaprenyl-diphospho-N-acetylmuramoyl-(N-acetylglucosamine)- (EC 6.3.1.2), encoded by glnA [ABM4_RS00825].

Inositol phosphate metabolism
- Inositol 1-phosphate ⇌ D-glucose-6-phosphate in the cytosol. myo-Inositol-1-phosphate synthase, encoded by ABM4_RS01530.
- H2O + Inositol 1-phosphate → Phosphate + L-Inositol in the cytosol. 1D-myo-Inositol 1-phosphate phosphohydrolase (EC 3.1.3.25), no gene assigned.

Synthesis and degradation of ketone bodies
- H2O + Acetyl-CoA + Acetoacetyl-CoA → CoA + H+ + HMG-CoA in the cytosol. acetyl-CoA:acetoacetyl-CoA C-acetyltransferase (thioester-hydrolysing, carboxymethyl-forming) (EC 2.3.3.10, 4.1.3.5), encoded by ABM4_RS02805.

superpathway of chorismate metabolism
- H2O + GTP → Formate + H+ + 7,8-Dihydroneopterin 3'-triphosphate in the cytosol. GTP 7,8-8,9-dihydrolase (EC 3.5.4.16), encoded by mptA [ABM4_RS07685].
- 1-4-Dihydroxy-2-naphthoate + Farnesylfarnesylgeraniol → CO2 + PPi + 2-Demethylmenaquinol 8 in the cytosol. 1,4-dihydroxy-2-naphthoate octaprenyltransferase (EC 2.5.1.74), no gene assigned.

Lysine degradation
- 2-Oxo-6-aminocaproate → H2O + H+ + delta1-Piperideine-2-carboxylate in the cytosol. 6-Amino-2-oxohexanoate cyclation, no gene assigned.

Alternate Carbon Metabolism
- Acetyl-CoA + Maltose → CoA + Acetyl-maltose in the cytosol. Acetyl-CoA:maltose O-acetyltransferase (EC 2.3.1.79), encoded by ABM4_RS04040 and ABM4_RS04045 and ABM4_RS05410.

Nitrogen metabolism
- H+ + H2CO3 ⇌ H2O + CO2 in the cytosol. carbonate hydro-lyase (carbon-dioxide-forming) (EC 4.2.1.1), encoded by ABM4_RS02355.
- 16 H2O + 16 ATP + N2 + 8 Reducedferredoxin ⇌ 16 ADP + 16 Phosphate + 2 NH3 + 6 H+ + 8 Oxidizedferredoxin + H2 in the cytosol. reduced ferredoxin:dinitrogen oxidoreductase (ATP-hydrolysing) (EC 1.18.6.1), encoded by cfbC [ABM4_RS03650].

Galactose metabolism
- UDP-glucose ⇌ UDP-galactose in the cytosol. UDPglucose 4-epimerase (EC 5.1.3.2), encoded by ABM4_RS04650 and ABM4_RS04765 and galE [ABM4_RS03630] and ABM4_RS03675.
- UDP-galactose ⇌ UDP-D-galacto-1,4-furanose in the cytosol. UDP-D-galactopyranose furanomutase (EC 5.4.99.9), encoded by glf [ABM4_RS05225].

Citric Acid Cycle
- Fumarate + Menaquinol 8 ⇌ Succinate + Menaquinone 8 in the cytosol. fumarate reductase (EC 1.3.99.1), encoded by tfrA [ABM4_RS00075] or (tfrB [ABM4_RS06670] and tfrA [ABM4_RS00075]).
- Fumarate + 2-Demethylmenaquinol 8 ⇌ Succinate + 2-Demethylmenaquinone 8 in the cytosol. fumarate reductase (EC 1.3.99.1), encoded by tfrA [ABM4_RS00075] or (tfrB [ABM4_RS06670] and tfrA [ABM4_RS00075]).

Oxidoreduction of electron transfer metabolites
- NADH [cytosol] + 4.5 H+ [cytosol] + Ubiquinone-8 [cytosol] ⇌ NAD [cytosol] + 3.5 H+ [extracellular space] + Ubiquinol-8 [cytosol]. NADH dehydrogenase (ubiquinone-8 & 3.5 protons) (EC 1.6.5.3), encoded by ABM4_RS07840.

Phenylalanine metabolism
- NAD + 4 H+ + (3S)-3-Hydroxyadipyl-CoA ⇌ NADH + 3-Oxoadipyl-CoA in the cytosol. (S)-3-hydroxyacyl-CoA:NAD+ oxidoreductase (EC 1.1.1.157, 1.1.1.35), encoded by ABM4_RS05760.
- 2-Oxoglutarate + L-Phenylalanine ⇌ L-Glutamate + Phenylpyruvate in the cytosol. L-Phenylalanine:2-oxoglutarate aminotransferase (EC 2.6.1.1, 2.6.1.5, 2.6.1.57), encoded by ABM4_RS07230 and hisC [ABM4_RS01120].

adenosylcobalamin biosynthesis II (aerobic)
- S-Adenosyl-L-methionine + UroporphyrinogenIII ⇌ S-Adenosyl-homocysteine + H+ + Precorrin 1 in the cytosol. S-adenosyl-L-methionine:uroporphyrinogen-III C-methyltransferase (EC 2.1.1.107), encoded by cobA [ABM4_RS05595].
- S-Adenosyl-L-methionine + Precorrin 1 ⇌ S-Adenosyl-homocysteine + Precorrin 2 in the cytosol. S-adenosyl-L-methionine:precorrin-1 C-methyltransferase (EC 2.1.1.107), encoded by cobA [ABM4_RS05595].

Butanoate metabolism
- ATP + CoA + Acetoacetate → PPi + AMP + H+ + Acetoacetyl-CoA in the cytosol. Acetoacetate:CoA ligase (AMP-forming) (EC 6.2.1.16), encoded by ABM4_RS04990.

enterobacterial common antigen biosynthesis
- UDP-N-acetylglucosamine + Undecaprenylphosphate ⇌ UMP + Undecaprenyl diphospho N-acetyl-glucosamine in the cytosol. UDP-N-acetyl-D-glucosamine:undecaprenyl-phosphate N-acetyl-D-glucosamine phosphotransferase (EC 2.7.8.33), encoded by ABM4_RS03090.

aerobic respiration I (cytochrome c)
- Succinate + Ubiquinone-8 ⇌ Fumarate + Ubiquinol-8 in the cytosol. fumarate reductase complex (i.e. FRD, involved in anaerobic respiration, repressed in aerobic respiration) (EC 1.3.5.1, 1.3.99.1), encoded by tfrA [ABM4_RS00075] or (tfrB [ABM4_RS06670] and tfrA [ABM4_RS00075]).

long-chain fatty acid activation
- ATP + CoA + ocdca ⇌ PPi + AMP + H+ + strcoa in the cytosol. acyl-coenzyme A ligase (EC 6.2.1.3), encoded by ABM4_RS04990.
- ATP + CoA + Myristic acid → PPi + AMP + H+ + Myristoyl-CoA in the cytosol. acyl-coenzyme A ligase (EC 6.2.1.3), encoded by ABM4_RS04990.

Valine, leucine, and isoleucine metabolism
- NAD + 3-Hydroxyisobutyrate ⇌ NADH + H+ + 3-Oxo-2-methylpropanoate in the cytosol. 3-Hydroxy-2-methylpropanoate:NAD+ oxidoreductase (EC 1.1.1.31), encoded by ABM4_RS05760.
- NAD + 2-Isopropylmalate → NADH + CO2 + 4MOP in the cytosol. 3-isopropylmalate dehydrogenase, no gene assigned.

Central Metabolism
- CO2 + H+ + Succinyl-CoA + Reducedferredoxin ⇌ CoA + 2-Oxoglutarate + Oxidizedferredoxin in the cytosol. 2-oxoglutarate synthase (rev) (EC 1.2.7.3), encoded by ABM4_RS01620 or ABM4_RS01630 or ABM4_RS01625.

Carbon fixation pathways in prokaryotes
- Fumarate + FADH2 → FAD + Succinate + H+ in the cytosol. Succinate:(acceptor) oxidoreductase (EC 1.3.99.1), encoded by tfrB [ABM4_RS06670] and tfrA [ABM4_RS00075].

Glycerolipid metabolism
- NAD + Glycerol ⇌ NADH + H+ + D-Glyceraldehyde in the cytosol. Glycerol:NAD+ oxidoreductase (EC 1.1.1.-, 1.1.1.1, 1.1.1.21), encoded by ABM4_RS06460.
- H2O + NAD + D-Glyceraldehyde → NADH + 2 H+ + Glycerate in the cytosol. D-Glyceraldehyde:NAD+ oxidoreductase (EC 1.2.1.3), encoded by ABM4_RS04370.

Channel-type facilitator
- H+ [extracellular space] + K+ [cytosol] ⇌ H+ [cytosol] + K+ [extracellular space]. potassium transport out via proton antiport (EC 2.A.37.-.-), encoded by ABM4_RS07960.

beta-Alanine metabolism
- L-Glutamate + 3-Oxopropanoate → 2-Oxoglutarate + beta-Alanine in the cytosol. beta-alanine:2-oxoglutarate aminotransferase (EC 2.6.1.19, 2.6.1.55), no gene assigned.
- NADH + 2 H+ + beta-Alanine ⇌ H2O + NAD + 3-Aminopropanal in the cytosol. 3-aminopropanal:NAD+ oxidoreductase (EC 1.2.1.-, 1.2.1.19, 1.2.1.3), encoded by ABM4_RS04370.

superpathway of histidine, purine, and pyrimidine biosynthesis
- S-Dihydroorotate + Ubiquinone-8 → Orotate + Ubiquinol-8 in the cytosol. (S)-dihydroorotate:quinone oxidoreductase (EC 1.3.3.1, 1.3.5.2), encoded by ABM4_RS07750 and ABM4_RS07755.

Fructose and mannose metabolism
- D-mannose-6-phosphate ⇌ D-Mannose1-phosphate in the cytosol. D-Mannose 6-phosphate 1,6-phosphomutase (EC 5.4.2.8), encoded by glmM [ABM4_RS01140].

Fatty acid activation
- ATP + CoA + octadecenoate ⇌ PPi + AMP + Octadecenoyl-CoA in the cytosol. fatty-acid--CoA ligase (octadecenoate), encoded by ABM4_RS04990.

One carbon pool by folate
- NADPH + H+ + Dihydrofolate → NADP + Tetrahydrofolate in the cytosol. 5,6,7,8-Tetrahydrofolate:NADP+ oxidoreductase (EC 1.5.1.3), no gene assigned.
- NADPH + CO2 + H+ + Tetrahydrofolate → H2O + NADP + 10-Formyltetrahydrofolate in the cytosol. 10-formyltetrahydrofolate:NADP+ oxidoreductase (EC 1.5.1.6), no gene assigned.

Fatty acid synthesis
- 8 H2O + 16 NADP + 7 CO2 + 7 ACP + Octadecanoyl-ACP → 16 NADPH + 15 H+ + Acetoacetyl-ACP + 7 Malonyl-acyl-carrierprotein- in the cytosol. Fatty acid biosynthesis (n-C18:0), no gene assigned.

Lipid A-core biosynthesis (E. coli K-12)
- 3 H+ + kdo2-lipid a + ADP-L-glycero-D-manno-heptose → ADP + heptosyl-kdo2-lipidA in the cytosol. heptosyltransferase I (LPS core synthesis) (EC 2.4.-.-), no gene assigned.
- ADP-L-glycero-D-manno-heptose + heptosyl-kdo2-lipidA → ADP + heptosyl-heptosyl-kdo2-lipidA in the cytosol. heptosyltransferase II (LPS core synthesis) (EC 2.-.-.-), no gene assigned.

Caffeine metabolism
- H2O + NADP + Formaldehyde + XAN → NADPH + O2 + H+ + 1-Methylxanthine in the cytosol. rxn07760 (EC 1.13.12.-), no gene assigned.
- H2O + NADP + Formaldehyde + 1-Methylxanthine → NADPH + O2 + H+ + Theophylline in the cytosol. rxn07766 (EC 1.13.12.-), no gene assigned.

Toluene degradation
- H2O + NADP + p-Hydroxybenzaldehyde → NADPH + 2 H+ + 4-Hydroxybenzoate in the cytosol. 4-Hydroxybenzaldehyde:NADP+ oxidoreductase (EC 1.2.1.7), no gene assigned.

L-lysine biosynthesis I
- Pyruvate + L-Aspartate4-semialdehyde → 2 H2O + H+ + Dihydrodipicolinate in the cytosol. L-Aspartate-4-semialdehyde hydro-lyase (adding pyruvate and cyclizing) (EC 4.2.1.52), no gene assigned.

superpathway of (Kdo)2-lipid A biosynthesis
- D-Ribulose5-phosphate → D-Arabinose5-phosphate in the cytosol. D-arabinose-5-phosphate aldose-ketose-isomerase (EC 5.3.1.13), no gene assigned.

superpathway of purine nucleotides de novo biosynthesis II
- ATP + Formate + GAR → ADP + Phosphate + H+ + N-Formyl-GAR in the cytosol. glycinamide ribonucleotide transformylase (EC 2.1.2.-), no gene assigned.

Cell Envelope Biosynthesis
- ACP + hexadecenoate → H2O + Hexadecenoyl-ACP in the cytosol. fatty-acyl-ACP hydrolase (EC 3.1.2.14), no gene assigned.
- ACP + tetradecenoate → H2O + Tetradecenoyl-ACP in the cytosol. fatty-acyl-ACP hydrolase (EC 3.1.2.14), no gene assigned.

L-isoleucine degradation I
- NAD + CoA + 3MOP → NADH + CO2 + 2-Methylbutyryl-CoA in the cytosol. (S)-3-methyl-2-oxopentanoate:NAD+ 2-oxidoreductase (CoA-methylbutanoylating) (EC 1.2.1.-, 1.2.1.25), no gene assigned.

L-malate degradation I
- CO2 + L-Lactate → H+ + L-Malate in the cytosol. malolactic enzyme (EC 4.1.1.101), no gene assigned.

Carbon fixation in photosynthetic organisms
- Phosphate + D-fructose-6-phosphate → H2O + Acetylphosphate + D-Erythrose4-phosphate in the cytosol. D-fructose-6-phosphate D-erythrose-4-phosphate-lyase (adding phosphate; acetyl-phosphate-forming) (EC 4.1.2.22), no gene assigned.

Nucleotide Metabolism
- AMP + Triphosphate → ADP + PPi in the cytosol. adenylate kinase (Inorganic triphosphate), no gene assigned.

Pyridoxine Metabolism
- 2 H2O + 0.5 O2 + NH3 + Pyridoxal → 2 H2O2 + PM in the cytosol. pyridoxal oxidase, no gene assigned.

L-leucine degradation I
- NAD + CoA + 4MOP → NADH + CO2 + Isovaleryl-CoA in the cytosol. 4-methyl-2-oxopentanoate:NAD+ oxidoreductase (CoA-mehtylpropanoylating) (EC 1.2.1.25), no gene assigned.

Chloroalkane and chloroalkene degradation
- H2O + NAD + Formaldehyde → NADH + Formate + 2 H+ in the cytosol. Formaldehyde:NAD+ oxidoreductase (EC 1.2.1.46), no gene assigned.

Fatty Acid Metabolism
- 2 H2O + NADP + Octadecenoyl-CoA → NADPH + O2 + 2 H+ + strcoa in the cytosol. stearoyl-CoA desaturase (n-C18:0CoA -> n-C18:1CoA), no gene assigned.

D-Alanine metabolism
- ATP + 2 D-Alanine → ADP + Phosphate + H+ + Ala-Ala in the cytosol. D-AlanineD-Alanine ligase (ADP-forming) (EC 6.3.2.4), no gene assigned.

Teichoic acid biosynthesis
- Isopentenyldiphosphate + all-trans-Hexaprenyl diphosphate → PPi + H+ + all-trans-Heptaprenyl diphosphate in the cytosol. trans-hexaprenyltranstransferase (EC 2.5.1.-, 2.5.1.30), no gene assigned.